Pathway: Streptomycin biosynthesis - Clostridium scindens
KEGG pathway csci00521
Organism: Clostridium scindens (Prokaryotes > Bacteria > Clostridia > Lachnoclostridium)
Genes are placed on KEGG's reference pathway by orthology. The organism may not use every step.
Class: Metabolism > Biosynthesis of other secondary metabolites

[dTDP-L-Rha biosynthesis, Glc-1P => dTDP-L-Rha (module M00793, complete in this genome)]
1. D-Glucose 1-phosphate => dTDP-glucose. dTTP + D-Glucose 1-phosphate <=> Diphosphate + dTDP-glucose (R02328, EC 2.7.7.24). Catalysed by glucose-1-phosphate thymidylyltransferase: rmlA (HDCHBGLK_03609).
2. dTDP-glucose => dTDP-4-oxo-6-deoxy-D-glucose. dTDP-glucose <=> dTDP-4-oxo-6-deoxy-D-glucose + H2O (R06513, EC 4.2.1.46). Catalysed by dTDP-glucose 4,6-dehydratase: rffG_1 (HDCHBGLK_03608).
3. dTDP-4-oxo-6-deoxy-D-glucose <=> dTDP-4-dehydro-beta-L-rhamnose (R06514, EC 5.1.3.13). Catalysed by dTDP-4-dehydrorhamnose 3,5-epimerase: rfbC (HDCHBGLK_03606).
4. dTDP-4-dehydro-beta-L-rhamnose => dTDP-L-rhamnose. dTDP-L-rhamnose + NADP+ <=> dTDP-4-dehydro-beta-L-rhamnose + NADPH + H+ (R02777, EC 1.1.1.133). Catalysed by dTDP-4-dehydrorhamnose reductase: rfbD_1 (HDCHBGLK_03066), rfbD_2 (HDCHBGLK_03607).

[Further reactions]
- D-Glucose 1-phosphate <=> D-Glucose 6-phosphate (R08639, EC 5.4.2.2). Catalysed by phosphoglucomutase: pgcA (HDCHBGLK_01294).
- D-Glucose => D-Glucose 6-phosphate. ATP + D-Glucose <=> ADP + D-Glucose 6-phosphate (R00299, EC 2.7.1.2). Catalysed by glucokinase: glcK (HDCHBGLK_00049).

[Modules complete in this genome]
- dTDP-L-Rha biosynthesis, Glc-1P => dTDP-L-Rha (M00793)
